# Selenocompound metabolism - Xylophilus sp. GOD-11R
KEGG pathway xyg00450
Organism: Xylophilus sp. GOD-11R (Prokaryotes > Bacteria > Betaproteobacteria > Xylophilus)
Projected from a reference pathway through KEGG orthologs, so not all of it need apply to this organism.
Class: Metabolism > Metabolism of other amino acids

[Reactions]
* Hydrogen selenide => Selenophosphoric acid. ATP + Hydrogen selenide + H2O <=> AMP + Selenophosphoric acid + Orthophosphate (R03595, EC 2.7.9.3). Catalysed by selenide, water dikinase: selD (R9X41_13550).
* L-Seryl-tRNA(Sec) + Selenophosphoric acid => L-Selenocysteinyl-tRNA(Sec). L-Seryl-tRNA(Sec) + Selenophosphoric acid <=> L-Selenocysteinyl-tRNA(Sec) + Orthophosphate (R08219, EC 2.9.1.1). Catalysed by L-seryl-tRNA(Ser) seleniumtransferase: selA (R9X41_03035).
* Selenate => Adenylyl selenate. ATP + Selenate <=> Diphosphate + Adenylyl selenate (R04929, EC 2.7.7.4). Catalysed by sulfate adenylyltransferase subunit 1: R9X41_11020; sulfate adenylyltransferase subunit 2: cysD (R9X41_11025).
* L-Selenocystathionine => Selenohomocysteine. L-Selenocystathionine + H2O <=> Selenohomocysteine + Ammonia + Pyruvate (R04941, EC 4.4.1.13). Catalysed by cysteine-S-conjugate beta-lyase: R9X41_10815, metC (R9X41_19490).
* Selenohomocysteine => L-Selenomethionine. Selenohomocysteine + 5-Methyltetrahydropteroyltri-L-glutamate <=> L-Selenomethionine + Tetrahydropteroyltri-L-glutamate (R09365, EC 2.1.1.13, 2.1.1.14). Catalysed by 5-methyltetrahydrofolate--homocysteine methyltransferase: metH (R9X41_00140), R9X41_00265; 5-methyltetrahydropteroyltriglutamate--homocysteine methyltransferase: R9X41_04455.
* L-Selenomethionine => Selenomethionyl-tRNA(Met). ATP + L-Selenomethionine + tRNA(Met) <=> AMP + Diphosphate + Selenomethionyl-tRNA(Met) (R04773, EC 6.1.1.10). Catalysed by methionyl-tRNA synthetase: metG (R9X41_14090).
* Selenite => Hydrogen selenide. Hydrogen selenide + 3 NADP+ + 3 H2O <=> Selenite + 3 NADPH + 5 H+ (R03596, EC 1.8.1.9). Catalysed by thioredoxin reductase (NADPH): R9X41_11010, trxB (R9X41_16265), R9X41_16980, R9X41_17450.
* Methylselenic acid => Methaneselenol. 2 NADPH + 2 H+ + Methylselenic acid <=> 2 NADP+ + 2 H2O + Methaneselenol (R09372, EC 1.8.1.9). Catalysed by thioredoxin reductase (NADPH): R9X41_11010, trxB, R9X41_16980, R9X41_17450.
